Carbohydrate-active enzymes of one genome, by CAZy family (locus or protein name [GenBank protein]).
Glycoside Hydrolases (GH) in 4 proteins; GlycosylTransferases (GT) in 27 proteins; Carbohydrate Esterases (CE) in 4 proteins; Carbohydrate-Binding Modules (CBM) in 3 proteins

GH73 (1): CTM92_07080 [ATV69175.1]
GH77 (1): CTM92_01755 (MalQ) [ATV67457.1]
GT1 (1): CTM92_04745 [ATV67992.1]
GT2 (9): CTM92_04080 [ATV67870.1]; CTM92_04735 [ATV69153.1]; CTM92_04010 [ATV67857.1]; CTM92_03995 [ATV67854.1]; CTM92_04025 [ATV67859.1]; CTM92_02640 [ATV67618.1]; CTM92_10835 [ATV69027.1]; CTM92_04055 [ATV67865.1]; CTM92_10085 [ATV68891.1]
GT4 (1): CTM92_04075 [ATV67869.1]
GT4+CE4 (1): CTM92_10025 [ATV68882.1]
GT5 (1): CTM92_01730 [ATV67452.1]
GT9 (3): CTM92_02630 [ATV67616.1]; CTM92_02635 [ATV67617.1]; CTM92_02620 [ATV67614.1]
GT19 (1): CTM92_09815 (LpxB) [ATV68843.1]
GT28 (1): CTM92_05365 (MurG) [ATV68107.1]
GT30 (1): CTM92_05720 [ATV68159.1]
GT32 (1): CTM92_10075 [ATV68889.1]
GT35 (1): CTM92_01750 [ATV67456.1]
GT51 (2): CTM92_02800 [ATV67643.1]; CTM92_09895 (PbpC) [ATV69206.1]
GT104 (1): CTM92_02110 [ATV67522.1]
GT119 (2): CTM92_01865 [ATV67474.1]; CTM92_06880 [ATV68345.1]
GT121 (1): CTM92_10060 [ATV69207.1]
CE4 (1): CTM92_10080 [ATV68890.1]
CE9 (1): CTM92_00790 (NagA) [ATV67286.1]
CE11 (1): CTM92_09835 (LpxC) [ATV68847.1]
CBM48+GH13 (2): CTM92_03640 [ATV67791.1]; CTM92_01745 [ATV67455.1]
CBM50+CBM50 (1): CTM92_09345 [ATV68758.1]

This is Fusobacterium periodonticum KCOM 2305.